Cell wall organisation > cell wall proteins > hydroxyproline-rich glycoprotein activities
Avicennia marina, MapMan bin assignment (PLAZA 5.0)

Identifier: 21.4.1
Parent bin: Cell wall organisation > cell wall proteins
Child terms with annotated genes: Cell wall organisation > cell wall proteins > hydroxyproline-rich glycoprotein activities > arabinogalactan-protein activities (51); Cell wall organisation > cell wall proteins > hydroxyproline-rich glycoprotein activities > extensin activities (12)

Cell wall organisation > cell wall proteins > hydroxyproline-rich glycoprotein activities > arabinogalactan-protein activities (51):
MSTRG.27053, MSTRG.14105, MSTRG.21125, MSTRG.18862, MSTRG.23066, MSTRG.19327, MSTRG.9652, MSTRG.26586, MSTRG.17074, MSTRG.16571, MSTRG.9970, MSTRG.28104, MSTRG.20950, MSTRG.10416, MSTRG.21200, MSTRG.1826, MSTRG.11409, MSTRG.1730, MSTRG.18582, MSTRG.16271, MSTRG.96, MSTRG.21864, MSTRG.18006, MSTRG.18481, MSTRG.21748,
MSTRG.3456, MSTRG.15364, MSTRG.25798, MSTRG.19152, MSTRG.18653, MSTRG.21316, MSTRG.5913, MSTRG.6997, MSTRG.18251, MSTRG.18250, MSTRG.12784, MSTRG.14891, MSTRG.24733, MSTRG.7518, MSTRG.27789, MSTRG.17805, MSTRG.6493, MSTRG.12230, MSTRG.5262, MSTRG.12648, MSTRG.7842, MSTRG.17657, MSTRG.656, MSTRG.14487, MSTRG.17208,
MSTRG.20052

Cell wall organisation > cell wall proteins > hydroxyproline-rich glycoprotein activities > extensin activities (12):
MSTRG.10478 MSTRG.10682 MSTRG.19417 MSTRG.20104 MSTRG.24060 MSTRG.24299 MSTRG.25156 MSTRG.25746 MSTRG.27716 MSTRG.4054 MSTRG.6805 MSTRG.9959
